pyridine nucleotide cycling (plants)

Organism: Zea mays Ky21
Source: MaizeGDB_E2P2_Ky21 E2P2 pathway table (computationally predicted pathway/genome database)

Identifier: PWY-5381
Pathway class: NAD Metabolism
Linked pathways: β-nicotinate D-ribonucleotide -> NAD de novo biosynthesis I (from aspartate)
Evidence in the reference record: computational

Summary (from the reference record of this pathway):
General background: The pyridine nucleotide NAD and NADP are ubiquitous coenzymes that may have impact on virtually every metabolic pathway in the cell [PMID 16714307]. The biosynthesis of NAD in plants is realized via two major routes the de novo synthesis of NAD (see NAD biosynthesis I (from aspartate)) and the pyridine nucleotide cycle (this pathway). The name of the latter was coined to summarize the various routes of degradation and salvage of pyridine compounds [PMID 4306794]. In dependence on the plant species investigated the pyridine nucleotide cycle may involve a varying number of steps emphasizing the flexibility of this pathway in response to organism-specific and/or environmental conditions [PMID 15837705]. The pyridine nucleotide cycling pathway ensures the homeostatic replenishment of NAD when the coenzyme has been involved in NAD consuming reactions. The pathway is fairly similar to the bacterial variant (NAD salvage pathway I) with the exception that some enzymes, e.g. NMN amidohydrolase, NAD synthase (NH3-dependent) have not been identified in plants, and that plants are capable of by-passing enzymes under certain conditions, hence conferring a broader adaptability [PMID 16714307]. About the pathway: The anaplerotic enzyme of the pyridine nucleotide cycle is quinolinic acid phosphoribosyltransferase (QPRtase) (NAD biosynthesis I (from aspartate)) forming nicotinate mononucleotide (NaMN) which may be considered as the start compound of this cycle [PMID 11198422]. From there two different routes can be taken to produce nicotinate, an important intermediate that gives rise to several secondary metabolites, e.g. trigonelline. The enzyme catalyzing the direct conversion to nicotinate, i.e. NaMN nucleosidase (synonym NaMN glycohydrolase - NaMN-Ghase) has been partially purified from tobacco. The other route comprises several enzymatic steps that include the formation of the main intermediates nicotinate adenine dinucleotide (NaAD), NAD, nicotinamide mononucleotide (NMN) and nicotinamide. The enzyme that catalyzes the final step of the formation of nicotinate from nicotinamide, i.e. nicotinamidase has been identified in several plants [PMID 13790768] [PMID 15837705] indicating the main stream of this pathway. The reverse reaction catalyzed by nicotinamide phosphoribosyltransferase (NPRT) has not been detected in plants [PMID 15837705]. The final step closing the cycle by converting nicotinate to nicotinate mononucleotide (NaMN) is catalyzed by nicotinic acid phosphoribosyltransferase (Na-PRtase) [PMID 16658750]. This enzyme expressed a high affinity towards nicotinate but did not accept nicotinamide as its counterpart enzyme in animals. The pathway displays two additional routes that can be taken to form either nicotinamide from NMN or nicotinate mononucleotide (NaMN) from nicotinate. Both form the nucleotide riboside intermediates that are catabolized by 5'-nucleotidase and NMN nucleosidase (via NMN riboside) and nucleoside phosphorylase and nicotinate ribose kinase (via nicotinate riboside), respectively. Some of those activities and the nucleoside ribosides have been found in plants [PMID 16714307] [PMID 15837705] [PMID 6295388] but the enzymes remain to be further characterized.

Steps:
1. nicotinate + 5-phospho-α-D-ribose 1-diphosphate + ATP + H2O => β-nicotinate D-ribonucleotide + diphosphate + ADP + phosphate (EC 6.3.4.21; NICOTINATEPRIBOSYLTRANS-RXN)
   enzyme: nicotinate phosphoribosyltransferase, encoded by Zm00031ab066330, Zm00031ab085820, Zm00031ab440230
   follows step 11, 2
2. β-nicotinate D-ribonucleotide + H2O => D-ribofuranose 5-phosphate + nicotinate + H+ (EC 3.2.2; RXN-8444)
   no enzyme is linked to this step in the database
   follows step 4
3. H+ + nicotinate + D-ribulose 1-phosphate => β-D-ribosylnicotinate + phosphate (EC 2.4.2; RXN-8442)
   no enzyme is linked to this step in the database
   follows step 11
4. β-D-ribosylnicotinate + ATP => H+ + β-nicotinate D-ribonucleotide + ADP (EC 2.7.1.173; RXN-8443)
   no enzyme is linked to this step in the database
5. β-nicotinate D-ribonucleotide + ATP + H+ => nicotinate adenine dinucleotide + diphosphate (EC 2.7.7.18; NICONUCADENYLYLTRAN-RXN)
   enzyme: nicotinate-nucleotide adenylyltransferase, encoded by Zm00031ab199030
   follows step 1
6. ATP + nicotinate adenine dinucleotide + L-glutamine + H2O => H+ + L-glutamate + AMP + diphosphate + NAD+ (EC 6.3.5.1; NAD-SYNTH-GLN-RXN)
   enzyme: NAD(+) synthase (glutamine-hydrolyzing), encoded by Zm00031ab098750
7. β-nicotinamide D-ribonucleotide + H2O => 1-(β-D ribofuranosyl)nicotinamide + phosphate (EC 3.1.3.5; RXN-5841)
   enzyme: 5'-nucleotidase, encoded by Zm00031ab061710, Zm00031ab160880, Zm00031ab227400, Zm00031ab314500, Zm00031ab326530, Zm00031ab347510, Zm00031ab375780
   follows step 8
8. NAD+ + H2O => AMP + β-nicotinamide D-ribonucleotide + 2 H+ (EC 3.6.1.22; NADPYROPHOSPHAT-RXN; location: periplasm (sensu Gram-negative Bacteria), cytosol)
   enzyme: NAD(+) diphosphatase, encoded by Zm00031ab077580, Zm00031ab077590, Zm00031ab177340, Zm00031ab197740, Zm00031ab264470, Zm00031ab272280, Zm00031ab286480, Zm00031ab364950, Zm00031ab392080, Zm00031ab394720, Zm00031ab402730
   follows step 6
9. β-nicotinamide D-ribonucleotide + H2O => D-ribofuranose 5-phosphate + nicotinamide + H+ (EC 3.2.2.14, 3.2.2.6; NMNNUCLEOSID-RXN)
   no enzyme is linked to this step in the database
10. 1-(β-D ribofuranosyl)nicotinamide + H2O => D-ribofuranose + nicotinamide + H+ (EC 3.2.2.3; RXN-8441)
   enzyme: uridine nucleosidase, encoded by Zm00031ab040980, Zm00031ab093010, Zm00031ab182530
   follows step 7
11. nicotinamide + H2O => ammonium + nicotinate (EC 3.5.1.19; NICOTINAMID-RXN)
   enzyme: nicotinamidase, encoded by Zm00031ab056840, Zm00031ab079690, Zm00031ab190990, Zm00031ab225390, Zm00031ab247140, Zm00031ab257050, Zm00031ab265990
   follows step 9

Genes (33): Zm00031ab066330, Zm00031ab085820, Zm00031ab440230, Zm00031ab199030, Zm00031ab098750, Zm00031ab061710, Zm00031ab160880, Zm00031ab227400, Zm00031ab314500, Zm00031ab326530, Zm00031ab347510, Zm00031ab375780, Zm00031ab077580, Zm00031ab077590, Zm00031ab177340, Zm00031ab197740, Zm00031ab264470, Zm00031ab272280, Zm00031ab286480, Zm00031ab364950, Zm00031ab392080, Zm00031ab394720, Zm00031ab402730, Zm00031ab040980, Zm00031ab093010, Zm00031ab182530, Zm00031ab056840, Zm00031ab079690, Zm00031ab190990, Zm00031ab225390, Zm00031ab247140, Zm00031ab257050, Zm00031ab265990
